Organism: Populus trichocarpa
Source: PlantGSEA

Genes (2):
Potri.003G161700 Potri.001G068400

Gene list: KEGG_CYTOCHROME_P450,_FAMILY_51_(STEROL_14-DEMETHYLASE)
cytochrome P450, family 51 (sterol 14-demethylase)
